Drug metabolism - other enzymes - Myxocyprinus asiaticus (Chinese sucker)
KEGG pathway masi00983
Organism: Myxocyprinus asiaticus (Chinese sucker) (Eukaryotes > Animals > Fishes > Cypriniformes)
Genes are placed on KEGG's reference pathway by orthology. The organism may not use every step.
Class: Metabolism > Xenobiotics biodegradation and metabolism

[Reactions]
  Capecitabine (JAN/USP/INN) => 5'-Deoxy-5-fluorocytidine. Capecitabine + H2O <=> 5'-Deoxy-5-fluorocytidine + 1-Pentanol + CO2 (R08220, EC 3.1.1.1). Catalysed by carboxylesterase 2: ces2b (127435562), 127437090.
  5'-Deoxy-5-fluorocytidine => Doxifluridine (JP19/INN). 5'-Deoxy-5-fluorocytidine + H2O <=> 5'-Deoxy-5-fluorouridine + Ammonia (R08221, EC 3.5.4.5). Catalysed by cytidine deaminase: 127418848, 127420011, 127426332, cdab (127428242), zgc:103586 (127453807).
  Doxifluridine (JP19/INN) => Fluorouracil (JP19/USP/INN). 5'-Deoxy-5-fluorouridine + Orthophosphate <=> 5-FU + 5-Deoxyribose-1-phosphate (R08222, EC 2.4.2.4). Catalysed by thymidine phosphorylase: 127436872, 127435158.
  Fluorouracil (JP19/USP/INN) => 5,6-Dihydro-5-fluorouracil. 5-FU + NADPH + H+ <=> 5,6-Dihydro-5-fluorouracil + NADP+ (R08226, EC 1.3.1.2). Catalysed by dihydropyrimidine dehydrogenase (NADP+): 127440388, 127442398.
  5,6-Dihydro-5-fluorouracil => alpha-Fluoro-beta-ureidopropionic acid. 5,6-Dihydro-5-fluorouracil + H2O <=> alpha-Fluoro-beta-ureidopropionic acid (R08227, EC 3.5.2.2). Catalysed by dihydropyrimidinase: dpys (127453142).
  alpha-Fluoro-beta-ureidopropionic acid => alpha-Fluoro-beta-alanine. alpha-Fluoro-beta-ureidopropionic acid + H2O <=> alpha-Fluoro-beta-alanine + CO2 + Ammonia (R08228, EC 3.5.1.6). Catalysed by beta-ureidopropionase: upb1 (127424339).
  Fluorouracil (JP19/USP/INN) <=> 5-Fluorouridine. 5-FU + alpha-D-Ribose 1-phosphate <=> 5-Fluorouridine + Orthophosphate (R08229, EC 2.4.2.3). Catalysed by uridine phosphorylase: 127446852, 127453436, 127454252.
  5-Fluorouridine => 5-Fluorouridine monophosphate. 5-Fluorouridine + ATP <=> 5-Fluorouridine monophosphate + ADP (R08232, EC 2.7.1.48). Catalysed by uridine kinase: 127424659, 127419237, 127420487, 127414832, 127441090, 127410054, uck1 (127429275), 127442551, 127424198.
  5-Fluorouridine monophosphate => 5-Fluorouridine diphosphate. ATP + 5-Fluorouridine monophosphate <=> ADP + 5-Fluorouridine diphosphate (R11891, EC 2.7.4.14). Catalysed by UMP-CMP kinase: 127441673, 127442493.
  5-Fluorouridine diphosphate => 5-Fluorodeoxyuridine diphosphate. 5-Fluorodeoxyuridine diphosphate + Thioredoxin disulfide + H2O <=> 5-Fluorouridine diphosphate + Thioredoxin (R11893, EC 1.17.4.1). Catalysed by ribonucleoside-diphosphate reductase subunit M1: rrm1 (127431150), 127428994; ribonucleoside-diphosphate reductase subunit M2: 127425130, rrm2b (127420971), 127410141, 127416494.
  5-Fluorodeoxyuridine diphosphate => 5-Fluorodeoxyuridine triphosphate. ATP + 5-Fluorodeoxyuridine diphosphate <=> ADP + 5-Fluorodeoxyuridine triphosphate (R11895, EC 2.7.4.6). Catalysed by nucleoside-diphosphate kinase: 127425153, 127450306, 127451383, 127421072, 127446362, nme4 (127452016), 127427288, 127409820, 127416219, 127423391.
  5-Fluorodeoxyuridine triphosphate => 5-Fluorodeoxyuridine monophosphate. 5-Fluorodeoxyuridine triphosphate + H2O <=> 5-Fluorodeoxyuridine monophosphate + Diphosphate (R11896, EC 3.6.1.23). Catalysed by dUTP diphosphatase: dut (127455801), 127417213.
  5-Fluorodeoxyuridine monophosphate => 5-Fluorodeoxyuridine diphosphate. ATP + 5-Fluorodeoxyuridine monophosphate <=> ADP + 5-Fluorodeoxyuridine diphosphate (R11892, EC 2.7.4.14). Catalysed by UMP-CMP kinase: 127441673, 127442493.
  5-Fluorouridine diphosphate => 5-Fluorouridine triphosphate. ATP + 5-Fluorouridine diphosphate <=> ADP + 5-Fluorouridine triphosphate (R11894, EC 2.7.4.6). Catalysed by nucleoside-diphosphate kinase: 127425153, 127450306, 127451383, 127421072, 127446362, nme4, 127427288, 127409820, 127416219, 127423391.
  Fluorouracil (JP19/USP/INN) <=> Floxuridine (USP/INN). 5-FU + 2-Deoxy-D-ribose 1-phosphate <=> 5-Fluorodeoxyuridine + Orthophosphate (R08230, EC 2.4.2.4). Catalysed by thymidine phosphorylase: 127436872, 127435158.
  Floxuridine (USP/INN) => 5-Fluorodeoxyuridine monophosphate. 5-Fluorodeoxyuridine + ATP <=> 5-Fluorodeoxyuridine monophosphate + ADP (R08233, EC 2.7.1.21). Catalysed by thymidine kinase: tk1 (127428124), 127409975.
  Fluorouracil (JP19/USP/INN) => 5-Fluorouridine monophosphate. 5-FU + 5-Phospho-alpha-D-ribose 1-diphosphate <=> 5-Fluorouridine monophosphate + Diphosphate (R08231, EC 2.4.2.10). Catalysed by uridine monophosphate synthetase: umps (127447874).
  Mercaptopurine (INN) => 6-Thiourate. 6-Mercaptopurine + 2 H2O + 2 Oxygen <=> 6-Thiourate + 2 Hydrogen peroxide (R08235, EC 1.17.3.2). Catalysed by xanthine dehydrogenase/oxidase: xdh (127455270), 127411091.
  Mercaptopurine (INN) => 6-Methylmercaptopurine. 6-Mercaptopurine + S-Adenosyl-L-methionine <=> 6-Methylmercaptopurine + S-Adenosyl-L-homocysteine (R08236, EC 2.1.1.67). Catalysed by thiopurine S-methyltransferase: 127424969, 127420637.
  6-Methylmercaptopurine => 6-Methylthiopurine 5'-monophosphate ribonucleotide. 6-Methylmercaptopurine + 5-Phospho-alpha-D-ribose 1-diphosphate <=> 6-Methylthiopurine 5'-monophosphate ribonucleotide + Diphosphate (R08238, EC 2.4.2.8). Catalysed by hypoxanthine phosphoribosyltransferase: 127418275, hprt1 (127412900), 127437473, hprt1l (127436314).
  Mercaptopurine (INN) => 6-Thioinosine-5'-monophosphate. 6-Mercaptopurine + 5-Phospho-alpha-D-ribose 1-diphosphate <=> 6-Thioinosine-5'-monophosphate + Diphosphate (R08237, EC 2.4.2.8). Catalysed by hypoxanthine phosphoribosyltransferase: 127418275, hprt1, 127437473, hprt1l.
  6-Thioinosine-5'-monophosphate => 6-Methylthiopurine 5'-monophosphate ribonucleotide. 6-Thioinosine-5'-monophosphate + S-Adenosyl-L-methionine <=> 6-Methylthiopurine 5'-monophosphate ribonucleotide + S-Adenosyl-L-homocysteine (R08239, EC 2.1.1.67). Catalysed by thiopurine S-methyltransferase: 127424969, 127420637.
  6-Thioinosine-5'-monophosphate => 6-Thioxanthine 5'-monophosphate. 6-Thioinosine-5'-monophosphate + NAD+ + H2O <=> 6-Thioxanthine 5'-monophosphate + NADH + H+ (R08240, EC 1.1.1.205). Catalysed by IMP dehydrogenase: 127436699, impdh2 (127424696), impdh1a (127456298), 127414496, 127434839, 127416892.
  6-Thioxanthine 5'-monophosphate => 6-Thioguanosine monophosphate. 6-Thioxanthine 5'-monophosphate + ATP + L-Glutamine + H2O <=> 6-Thioguanosine monophosphate + AMP + Diphosphate + L-Glutamate (R08244, EC 6.3.5.2). Catalysed by GMP synthase (glutamine-hydrolysing): 127456360, 127416652.
  6-Thioguanosine monophosphate => 6-Methylthioguanosine monophosphate. 6-Thioguanosine monophosphate + S-Adenosyl-L-methionine <=> 6-Methylthioguanosine monophosphate + S-Adenosyl-L-homocysteine (R08246, EC 2.1.1.67). Catalysed by thiopurine S-methyltransferase: 127424969, 127420637.
  6-Mercaptopurine ribonucleoside triphosphate => 6-Thioinosine-5'-monophosphate. 6-Mercaptopurine ribonucleoside triphosphate + H2O <=> 6-Thioinosine-5'-monophosphate + Diphosphate (R08243, EC 3.6.1.66). Catalysed by XTP/dITP diphosphohydrolase: 127416114, 127410411.
  Tioguanine (INN) => 6-Thioguanosine monophosphate. Thioguanine + 5-Phospho-alpha-D-ribose 1-diphosphate <=> 6-Thioguanosine monophosphate + Diphosphate (R08245, EC 2.4.2.8). Catalysed by hypoxanthine phosphoribosyltransferase: 127418275, hprt1, 127437473, hprt1l.
  Isoniazid (JP19/USP/INN) => N-Acetylisoniazid. Acetyl-CoA + Isoniazid <=> CoA + N-Acetylisoniazid (R08248, EC 2.3.1.5). Catalysed by arylamine N-acetyltransferase: 127446442, 127453914, zgc:101040 (127417039).
  Acetylhydrazine => N,N'-Diacetylhydrazine. Acetyl-CoA + Acetylhydrazine <=> CoA + N,N'-Diacetylhydrazine (R08250, EC 2.3.1.5). Catalysed by arylamine N-acetyltransferase: 127446442, 127453914, zgc:101040.
  Hydrazine => Acetylhydrazine. Acetyl-CoA + Hydrazine <=> CoA + Acetylhydrazine (R11902, EC 2.3.1.5). Catalysed by arylamine N-acetyltransferase: 127446442, 127453914, zgc:101040.
  Hepatotoxins => R-S-Glutathione. Hepatotoxins + Glutathione <=> R-S-Glutathione (R11905, EC 2.5.1.18). Catalysed by glutathione S-transferase: 127412000, gstt1a (127424482), gstt2 (127430586), 127430607, 127436555, 127412320, 127412373, gsto1 (127412374), mgst2 (127413061), 127413568, 127438027, 127413946, 127414971, 127421204, 127415401, gstr (127421514), mgst3a (127409751), 127428915, mgst1.1 (127434995), 127434997, 127417565, 127424223; glutathione S-transferase P: 127418176, 127413352, 127413353.
  Irinotecan (INN) => SN-38. Irinotecan + H2O <=> SN-38 + 1,4'-Bipiperidine-1'-carboxylic acid (R08255, EC 3.1.1.1). Catalysed by carboxylesterase 2: ces2b, 127437090.
  SN-38 => SN38 glucuronide. SN-38 + UDP-glucuronate <=> SN38 glucuronide + UDP (R08259, EC 2.4.1.17). Catalysed by glucuronosyltransferase: 127430279, 127430305, 127444455, 127444456, 127431565, ugt5a1 (127437634), 127437635, 127437742, 127437753, 127437758, 127445266, 127445267, 127426200, 127426220, 127432551, 127446774, 127433854, 127446947, 127428079, 127434431, 127447795, 127447875, 127416602, 127435597, 127435796, 127424175.
  SN38 glucuronide => SN-38. SN38 glucuronide + H2O <=> SN-38 + D-Glucuronate (R08260, EC 3.2.1.31). Catalysed by beta-glucuronidase: gusb (127433303).
  NPC => SN-38. NPC + H2O <=> SN-38 + 4-Amino-1-piperidinecarboxylic acid (R08258, EC 3.1.1.1). Catalysed by carboxylesterase 2: ces2b, 127437090.

[Compounds on the reference map, across all species]
NAD+; NADP+; R-S-Glutathione; 6-Mercaptopurine; 5-Fluorodeoxyuridine monophosphate; 6-Thioinosine-5'-monophosphate; Hydrazine; Fluoroacetate; Azathioprine; Isoniazid; Isonicotinic acid; Acetylhydrazine; N-Acetylisoniazid; Thioguanine; 5-FU; SN-38; SN38 glucuronide; 5-Fluorodeoxyuridine; Capecitabine; Tegafur; 5'-Deoxy-5-fluorouridine; Carmofur; APC; NPC; 6-Thiourate; 6-Methylmercaptopurine; 6-Methylthiopurine 5'-monophosphate ribonucleotide; 6-Mercaptopurine ribonucleoside 5'-diphosphate; 6-Mercaptopurine ribonucleoside triphosphate; 6-Thioxanthine 5'-monophosphate; 6-Thioguanosine monophosphate; 6-Methylthioguanosine monophosphate; 1-Methyl-4-nitroimidazole; N,N'-Diacetylhydrazine; Isonicotinylglycine; Isoniazid pyruvate; Isoniazid alpha-ketoglutaric acid; 5,6-Dihydro-5-fluorouracil; alpha-Fluoro-beta-ureidopropionic acid; alpha-Fluoro-beta-alanine; 5-Fluorouridine; 5-Fluorouridine monophosphate; 5'-Deoxy-5-fluorocytidine; Irinotecan; 5-Fluorouridine diphosphate; 5-Fluorouridine triphosphate; 5-Fluorodeoxyuridine diphosphate; 5-Fluorodeoxyuridine triphosphate; Isonicotinoyl radical; Hepatotoxins; Isonicotinoyl-NAD adduct; Isonicotinoyl-NADP adduct
